Protein lipoylation via endogenous pathway in Marinobacter antarcticus

Class: Protein modification. Proteins placed by automatic annotation (unreviewed entries).

Sub-pathway: protein N(6)-(lipoyl)lysine from octanoyl-[acyl-carrier-protein]
Step 1 of 2: lipoyl(octanoyl) transferase (EC 2.3.1.181). Genes: lipB (SAMN05216369_2908, A0A1M6UU71)
  octanoyl-[ACP] + L-lysyl-[protein] = N(6)-octanoyl-L-lysyl-[protein] + holo-[ACP] + H(+) [RHEA:17665]
Step 2 of 2: lipoyl synthase (EC 2.8.1.8). Genes: lipA (SAMN05216369_2933, A0A1M6UVD8)
  [[Fe-S] cluster scaffold protein carrying a second [4Fe-4S](2+) cluster] + N(6)-octanoyl-L-lysyl-[protein] + 2 oxidized [2Fe-2S]-[ferredoxin] + 2 S-adenosyl-L-methionine + 4 H(+) = [[Fe-S] cluster scaffold protein] + N(6)-[(R)-dihydrolipoyl]-L-lysyl-[protein] + 4 Fe(3+) + 2 hydrogen sulfide + 2 5'-deoxyadenosine + 2 L-methionine + 2 reduced [2Fe-2S]-[ferredoxin] [RHEA:16585]
